# Terpenoid backbone biosynthesis - Eremothecium gossypii
KEGG pathway ago00900
Organism: Eremothecium gossypii (Eukaryotes > Fungi > Ascomycetes > Saccharomycetes)
Projected from a reference pathway through KEGG orthologs, so not all of it need apply to this organism.
Class: Metabolism > Metabolism of terpenoids and polyketides

Terpenoids, also known as isoprenoids, are a large class of natural products consisting of isoprene (C5) units. There are two biosynthetic pathways, the mevalonate pathway and the non-mevalonate pathway or the MEP/DOXP pathway, for the terpenoid building blocks: isopentenyl diphosphate (IPP) and dimethylallyl diphosphate (DMAPP). The action of prenyltransferases then generates higher-order building blocks: geranyl diphosphate (GPP), farsenyl diphosphate (FPP), and geranylgeranyl diphosphate (GGPP), which are the precursors of monoterpenoids (C10), sesquiterpenoids (C15), and diterpenoids (C20), respectively. Condensation of these building blocks gives rise to the precursors of sterols (C30) and carotenoids (C40). The MEP/DOXP pathway is absent in higher animals and fungi, but in green plants the MEP/DOXP and mevalonate pathways co-exist in separate cellular compartments. The MEP/DOXP pathway, operating in the plastids, is responsible for the formation of essential oil monoterpenes and linalyl acetate, some sesquiterpenes, diterpenes, and carotenoids and phytol. The mevalonate pathway, operating in the cytosol, gives rise to triterpenes, sterols, and most sesquiterpenes.

[C5 isoprenoid biosynthesis, mevalonate pathway (module M00095, complete in this genome)]
(1) Acetyl-CoA <=> Acetoacetyl-CoA. 2 Acetyl-CoA <=> CoA + Acetoacetyl-CoA (R00238, EC 2.3.1.9). Catalysed by acetyl-CoA C-acetyltransferase: AGOS_ADR165C.
(2) Acetoacetyl-CoA + Acetyl-CoA => (S)-3-Hydroxy-3-methylglutaryl-CoA. (S)-3-Hydroxy-3-methylglutaryl-CoA + CoA <=> Acetyl-CoA + H2O + Acetoacetyl-CoA (R01978, EC 2.3.3.10). Catalysed by hydroxymethylglutaryl-CoA synthase: AGOS_ADL356C.
(3) (S)-3-Hydroxy-3-methylglutaryl-CoA => (R)-Mevalonate. (R)-Mevalonate + CoA + 2 NADP+ <=> (S)-3-Hydroxy-3-methylglutaryl-CoA + 2 NADPH + 2 H+ (R02082, EC 1.1.1.34). Catalysed by hydroxymethylglutaryl-CoA reductase (NADPH): AGOS_AER152W.
(4) (R)-Mevalonate => (R)-5-Phosphomevalonate. ATP + (R)-Mevalonate <=> ADP + (R)-5-Phosphomevalonate (R02245, EC 2.7.1.36). Catalysed by mevalonate kinase: AGOS_AER335W.
(5) (R)-5-Phosphomevalonate => (R)-5-Diphosphomevalonate. ATP + (R)-5-Phosphomevalonate <=> ADP + (R)-5-Diphosphomevalonate (R03245, EC 2.7.4.2). Catalysed by phosphomevalonate kinase: AGOS_AER354W.
(6) (R)-5-Diphosphomevalonate => Isopentenyl diphosphate. ATP + (R)-5-Diphosphomevalonate <=> ADP + Orthophosphate + Isopentenyl diphosphate + CO2 (R01121, EC 4.1.1.33). Catalysed by diphosphomevalonate decarboxylase: AGOS_AGL232C.
(7) Isopentenyl diphosphate <=> Dimethylallyl diphosphate (R01123, EC 5.3.3.2). Catalysed by isopentenyl-diphosphate Delta-isomerase: AGOS_ADL268C.

[C10-C20 isoprenoid biosynthesis, non-plant eukaryotes (module M00367, complete in this genome)]
(1) Dimethylallyl diphosphate + Isopentenyl diphosphate => Geranyl diphosphate. Dimethylallyl diphosphate + Isopentenyl diphosphate <=> Diphosphate + Geranyl diphosphate (R01658, EC 2.5.1.1). Catalysed by farnesyl diphosphate synthase: AGOS_AEL122W; geranylgeranyl diphosphate synthase, type III: AGOS_AEL238C.
(2) Geranyl diphosphate + Isopentenyl diphosphate => trans,trans-Farnesyl diphosphate. Geranyl diphosphate + Isopentenyl diphosphate <=> Diphosphate + trans,trans-Farnesyl diphosphate (R02003, EC 2.5.1.10). Catalysed by farnesyl diphosphate synthase: AGOS_AEL122W; geranylgeranyl diphosphate synthase, type III: AGOS_AEL238C.
(3) trans,trans-Farnesyl diphosphate + Isopentenyl diphosphate => Geranylgeranyl diphosphate. trans,trans-Farnesyl diphosphate + Isopentenyl diphosphate <=> Diphosphate + Geranylgeranyl diphosphate (R02061, EC 2.5.1.29). Catalysed by geranylgeranyl diphosphate synthase, type III: AGOS_AEL238C.

[Further reactions]
trans,trans-Farnesyl diphosphate => ditrans,polycis-Polyprenyl diphosphate. trans,trans-Farnesyl diphosphate + n Isopentenyl diphosphate <=> ditrans,polycis-Polyprenyl diphosphate + n Diphosphate (R05556, EC 2.5.1.87). Catalysed by ditrans,polycis-polyprenyl diphosphate synthase: AGOS_AER003C, AGOS_ABL022W; dehydrodolichyl diphosphate syntase complex subunit NUS1: AGOS_ADR092W.
trans,trans-Farnesyl diphosphate => all-trans-Hexaprenyl diphosphate. trans,trans-Farnesyl diphosphate + 3 Isopentenyl diphosphate <=> all-trans-Hexaprenyl diphosphate + 3 Diphosphate (R09245, EC 2.5.1.83). Catalysed by hexaprenyl diphosphate synthase: AGOS_AER004W.
trans,trans-Farnesyl diphosphate => S-Farnesyl protein. trans,trans-Farnesyl diphosphate + Protein-cysteine <=> S-Farnesyl protein + Diphosphate (R09844, EC 2.5.1.58). Catalysed by protein farnesyltransferase subunit beta: AGOS_ADR275W; protein farnesyltransferase/geranylgeranyltransferase type-1 subunit alpha: AGOS_ACR094C.
S-Farnesyl protein => Protein C-terminal S-farnesyl-L-cysteine. S-Farnesyl protein + H2O <=> Protein C-terminal S-farnesyl-L-cysteine + Peptide (R09845, EC 3.4.24.84). Catalysed by STE24 endopeptidase: AGOS_ABR163W; intramembrane prenyl-peptidase: AGOS_AAL186W.
Protein C-terminal S-farnesyl-L-cysteine => Protein C-terminal S-farnesyl-L-cysteine methyl ester. S-Adenosyl-L-methionine + Protein C-terminal S-farnesyl-L-cysteine <=> S-Adenosyl-L-homocysteine + Protein C-terminal S-farnesyl-L-cysteine methyl ester (R04496, EC 2.1.1.100). Catalysed by protein-S-isoprenylcysteine O-methyltransferase: AGOS_AAR122C.
Geranylgeranyl diphosphate => all-trans-Hexaprenyl diphosphate. Geranylgeranyl diphosphate + 2 Isopentenyl diphosphate <=> all-trans-Hexaprenyl diphosphate + 2 Diphosphate (R09246, EC 2.5.1.82). Catalysed by hexaprenyl diphosphate synthase: AGOS_AER004W.

[Compounds on the reference map, across all species]
Pyruvate; Acetyl-CoA; D-Glyceraldehyde 3-phosphate; Isopentenyl diphosphate; Dimethylallyl diphosphate; Acetoacetyl-CoA; Geranyl diphosphate; Geranylgeranyl diphosphate; (S)-3-Hydroxy-3-methylglutaryl-CoA; (R)-Mevalonate; trans,trans-Farnesyl diphosphate; (R)-5-Phosphomevalonate; (2E,6E)-Farnesol; (R)-5-Diphosphomevalonate; all-trans-Hexaprenyl diphosphate; cis-1,4-Polyisoprene; 2-trans,6-trans-Farnesal; all-trans-Nonaprenyl diphosphate; all-trans-Octaprenyl diphosphate; all-trans-Heptaprenyl diphosphate; Protein C-terminal S-farnesyl-L-cysteine; di-trans,poly-cis-Undecaprenyl diphosphate; Protein C-terminal S-farnesyl-L-cysteine methyl ester; Phytyl diphosphate; ditrans,polycis-Polyprenyl diphosphate; Polyprenol; 2-C-Methyl-D-erythritol 4-phosphate; 4-(Cytidine 5'-diphospho)-2-C-methyl-D-erythritol; 2-Phospho-4-(cytidine 5'-diphospho)-2-C-methyl-D-erythritol; 1-Deoxy-D-xylulose 5-phosphate; 2-C-Methyl-D-erythritol 2,4-cyclodiphosphate; 1-Hydroxy-2-methyl-2-butenyl 4-diphosphate; Isoprene; 2-cis,6-trans-Farnesyl diphosphate; all-trans-Decaprenyl diphosphate; trans,octacis-Decaprenyl diphosphate; Farnesylcysteine; 2-cis,6-cis-Farnesyl diphosphate; tritrans,heptacis-Undecaprenyl diphosphate; trans,polycis-Polyprenyl diphosphate; S-Farnesyl protein; trans,trans-Farnesyl phosphate; Isopentenyl phosphate; (R)-Mevalonate 3-phosphate; (R)-Mevalonate 3,5-bisphosphate; trans-Anhydromevalonate 5-phosphate

[Modules complete in this genome]
C10-C20 isoprenoid biosynthesis, non-plant eukaryotes (M00367)
C5 isoprenoid biosynthesis, mevalonate pathway (M00095)

[Related pathways]
Glycolysis / Gluconeogenesis; Steroid biosynthesis; Ubiquinone and other terpenoid-quinone biosynthesis; Cysteine and methionine metabolism; N-Glycan biosynthesis; Sesquiterpenoid and triterpenoid biosynthesis
